Organism: Microsporum canis CBS 113480. Proteins placed by automatic annotation (unreviewed entries).

Other members. Genes: MCYG_00500 (C5FCS8), MCYG_02894 (C5FK53), MCYG_05264 (C5FRE2)

Pathway: protein sumoylation (protein modification) in Microsporum canis CBS 113480.
